Lipids in Aquitalea pelogenes CCM 7557
Subsystem of EMBL GEMs Aquitalea pelogenes CCM 7557, a genome-scale metabolic model of Aquitalea pelogenes CCM 7557. It holds 6 reactions and 4 genes.
The model file names no subsystems; reactions are grouped by the subsystem or pathway that their identifiers have in BiGG, VMH, KEGG or MetaCyc, so a group may be only a fragment of its pathway.

reaction | equation | compartment | EC | gene rule | PMID
Acetyl CoA C acyltransferase  decanoyl CoA | Acetyl-CoA + Decanoyl CoA ⇌ 3-Oxododecanoyl-CoA + CoA | cytosol | 2.3.1.16 | WP_062789004.1 | -
Acetyl CoA C acyltransferase  dodecanoyl CoA | Acetyl-CoA + Dodecanoyl CoA n C120CoA ⇌ 3-Oxotetradecanoyl-CoA + CoA | cytosol | - | WP_062789004.1 | -
Acyl CoA dehydrogenase  2 methylbutnoyl CoA | O2 + 2 2-Methylbutanoyl-CoA → 2 H2O + 2 Trans-2-Methylbut-2-enoyl-CoA | cytosol | 1.3.99.2 | WP_062788830.1 | -
Acyl CoA dehydrogenase  decanoyl CoA | NAD+ + Decanoyl CoA ⇌ Trans-Dec-2-enoyl-CoA + H+ + NADH | cytosol | 1.1.1, 1.3.99.3 | WP_045845285.1 | -
Acyl CoA dehydrogenase  dodecanoyl CoA | NAD+ + Dodecanoyl CoA n C120CoA ⇌ H+ + NADH + Trans Dodec 2 enoyl CoA | cytosol | - | WP_045845285.1 | -
3 hydroxyacyl CoA dehydrogenase | NAD+ + 3-Hydroxy-2-methylpropanoate → H+ + NADH + S Methylmalonate semialdehyde | cytosol | - | WP_062789041.1 | -